Thiamine diphosphate biosynthesis in Halorhabdus tiamatea SARL4B

Class: Cofactor biosynthesis. Proteins placed by automatic annotation (unreviewed entries).

Sub-pathway: thiamine phosphate from 4-amino-2-methyl-5-diphosphomethylpyrimidine and 4-methyl-5-(2-phosphoethyl)-thiazole
Step 1 of 1: thiamine phosphate synthase (EC 2.5.1.3). Genes: thiE (HTIA_1576, F7PNR1)
  2-(2-carboxy-4-methylthiazol-5-yl)ethyl phosphate + 4-amino-2-methyl-5-(diphosphooxymethyl)pyrimidine + 2 H(+) = thiamine phosphate + CO2 + diphosphate [RHEA:47848]
  2-[(2R,5Z)-2-carboxy-4-methylthiazol-5(2H)-ylidene]ethyl phosphate + 4-amino-2-methyl-5-(diphosphooxymethyl)pyrimidine + 2 H(+) = thiamine phosphate + CO2 + diphosphate [RHEA:47844]
  4-methyl-5-(2-phosphooxyethyl)-thiazole + 4-amino-2-methyl-5-(diphosphooxymethyl)pyrimidine + H(+) = thiamine phosphate + diphosphate [RHEA:22328]

Sub-pathway: thiamine diphosphate from thiamine phosphate
Step 1 of 1: thiamine-phosphate kinase (EC 2.7.4.16). Genes: thiL (HTIA_1680, F7PNF4)
  thiamine phosphate + ATP = thiamine diphosphate + ADP [RHEA:15913]

Not placed at a step:
Member: tRNA uracil 4-sulfurtransferase (EC 2.8.1.4). Genes: thiI (HTIA_2676, F7PIM3)
  [ThiI sulfur-carrier protein]-S-sulfanyl-L-cysteine + a uridine in tRNA + 2 reduced [2Fe-2S]-[ferredoxin] + ATP + H(+) = [ThiI sulfur-carrier protein]-L-cysteine + a 4-thiouridine in tRNA + 2 oxidized [2Fe-2S]-[ferredoxin] + AMP + diphosphate [RHEA:24176]
  [ThiS sulfur-carrier protein]-C-terminal Gly-Gly-AMP + S-sulfanyl-L-cysteinyl-[cysteine desulfurase] + AH2 = [ThiS sulfur-carrier protein]-C-terminal-Gly-aminoethanethioate + L-cysteinyl-[cysteine desulfurase] + A + AMP + 2 H(+) [RHEA:43340]
Member: phosphomethylpyrimidine synthase (EC 4.1.99.17). Genes: thiC (HTIA_2250, F7PFH8)
  5-amino-1-(5-phospho-beta-D-ribosyl)imidazole + S-adenosyl-L-methionine = 4-amino-2-methyl-5-(phosphooxymethyl)pyrimidine + CO + 5'-deoxyadenosine + formate + L-methionine + 3 H(+) [RHEA:24840]
Member: sulfide-dependent adenosine diphosphate thiazole synthase (EC 2.4.2.59). Genes: thi4 (HTIA_2465, F7PLY7)
  hydrogen sulfide + glycine + NAD(+) = ADP-5-ethyl-4-methylthiazole-2-carboxylate + nicotinamide + 3 H2O + H(+) [RHEA:55704]
